Organism: Mus musculus
Source: TargetScanHuman 8.0
Method: default predictions from seed matches in 3' UTRs; a lower score predicts stronger repression; sites lie in this species' sequence aligned to the human 3' UTR, and genes are matched by the human symbol

Cumulative weighted context++ score -0.4 or lower (4):
Ccnj Dlx2 Gngt1 Drc5

Score from -0.4 to -0.2 (31):
Als2 Asb11 Atg5 C10orf11 Cdc23 Dcun1d4 DKFZP779J2370 Dnajc13 Fbxo8 Fzd5 Gad1 Glrb Htt Itch Klf12 Lysmd1 Neurog2 Npas2 Pigf Podxl Ptbp1 Rce1 Rfx4 Samd5 Septin7
Slf2 Smoc1 Stk26 Tnfrsf11a Vps39 Zfp423

Score weaker than -0.2, or not scored (186):
Abcg1, Acacb, Aff4, Ago2, Agps, Alkal2, Ap5m1, Aqp2, Arsg, Atg13, Auts2, Bahd1, Bicral, Blcap, BTN2A1, Btn2a2, BTN3A1, BTN3A2, C14orf23, C16orf52, Cask, Ccdc50, Cdr2l, Celf2, Cfl2,
Chd1, Cngb3, Cnot7, Col4a4, Cpeb4, Cpox, Csmd3, Csnk2a1, Ctnnbl1, Cux2, Cxxc4, Dap, Dgki, Dlg1, Dnajb5, Dnajb9, E2f4, Ebf1, Emc2, Enah, Enc1, Enpp6, Entpd1, Eps8, Esr1,
Esrrg, Etnk1, Etv5, Evi2b, Exoc8, Fam204a, Fgf12, Fgfr1, Flnb, Fndc3a, Fosl1, Foxd1, Foxo4, Gata6, Gatad2b, Gcfc2, Glis3, Gucy1a2, Hat1, Hdlbp, Hells, Helz, Hlf, Hmgb1, Hoxa1,
Hoxd11, Hs6st2, Hspa4l, Hycc2, Igf2bp2, Ikzf5, Il1rapl1, Itpripl2, Jun, Kcnj5, Kdm7a, KIAA1239, KIAA1324L, Kif1b, Klhl15, Leng8, Lin7a, Lrig1, Lrp4, Lrp8, Lrrc15, Marcks, Mdm4, Mef2a, Metap1,
Mical2, Mllt3, Mnt, Msh6, Mtm1, Mybl1, Nanp, Neo1, Nfia, Nfyb, Npas3, Ntng1, Patz1, Pax6, Pcgf5, Pde4b, Pkp4, Plxna1, Ppp1r9a, Ppp4r3a, Prdm6, Psme3, Ptpn12, Ptrh2, Pura,
Pxn, Rab11fip3, Rab1a, Rad23a, Raly, Ranbp10, Rap1b, Rfx3, Rora, RP11-1055B8.7, Rps6ka3, Runx1t1, Scaf8, Sdk2, Set, Setd3, Slc35d1, Slc4a8, Slitrk5, Sntb2, Snx30, Sobp, Socs7, Sorbs1, Sp4,
Spats2l, Srsf7, Stk36, Tbl1xr1, Tbx2, Tcf4, Tfam, Tm9sf3, Tmem200b, Tmf1, Tnpo1, Tob2, Trim44, Triobp, Tsc22d3, Tspan31, Ttc39b, Ttc9, Txlng, Uba6, Ubn1, Ubr1, Uvrag, Vkorc1l1, Vps35,
Vti1a, Ywhab, Zbed3, Zbtb7a, Zdhhc9, Zeb2, Zfc3h1, Zfp148, Zfp207, Zfp36l2, Zfp521

microRNA family: miR-216b-5p (seed AAUCUCU)
Members: mmu-miR-216b-5p AAAUCUCUGCAGGCAAAUGUGA
